Malonyl-CoA biosynthesis in Leptotrichia trevisanii

Class: Lipid metabolism. Proteins placed by automatic annotation (unreviewed entries).

Sub-pathway: malonyl-CoA from acetyl-CoA
Step 1 of 1: biotin carboxylase (EC 6.3.4.14). Genes: JMUB3870_2192 (A0A510K6F4), JMUB3870_0508 (A0A510KIQ5)
  N(6)-biotinyl-L-lysyl-[protein] + hydrogencarbonate + ATP = N(6)-carboxybiotinyl-L-lysyl-[protein] + ADP + phosphate + H(+) [RHEA:13501]
Step 1 of 1: acetyl-CoA carboxytransferase (EC 2.1.3.15). Genes: accD (JMUB3870_2074, A0A510KNB1), accA (JMUB3870_2073, A0A510KSY6)
  N(6)-carboxybiotinyl-L-lysyl-[protein] + acetyl-CoA = N(6)-biotinyl-L-lysyl-[protein] + malonyl-CoA [RHEA:54728]
